A KEGG organism pathway
Organism: Novilysobacter avium (Prokaryotes > Bacteria > other Gammaproteobacteria > Novilysobacter)
The steps and any description are KEGG's general ones. This genome's genes are matched to them by orthology.

Reaction sequence 1 (genes listed for only part of it)
1) Acetyl-CoA => Pyruvate. Reaction R01196 or R10866. No gene is listed for this step.
2) Pyruvate => Phosphoenolpyruvate. ATP + Pyruvate + H2O <=> AMP + Phosphoenolpyruvate + Orthophosphate (R00199, EC 2.7.9.2). Catalysed by pyruvate, water dikinase: ppsA (INQ42_06685).
3) Phosphoenolpyruvate => Oxaloacetate. Orthophosphate + Oxaloacetate <=> H2O + Phosphoenolpyruvate + CO2 (R00345, EC 4.1.1.31). Catalysed by phosphoenolpyruvate carboxylase: ppc (INQ42_11305).
4) Oxaloacetate => (S)-Malate. (S)-Malate + NAD+ <=> Oxaloacetate + NADH + H+ (R00342, EC 1.1.1.37). Catalysed by malate dehydrogenase: INQ42_02715.
5) (S)-Malate <=> Fumarate. (S)-Malate <=> Fumarate + H2O (R01082, EC 4.2.1.2). Catalysed by fumarate hydratase, class I: INQ42_05870; fumarate hydratase, class II: INQ42_07425.
6) Fumarate <=> Succinate. Quinone + Succinate <=> Hydroquinone + Fumarate (R02164, EC 1.3.5.1). Catalysed by succinate dehydrogenase flavoprotein subunit: INQ42_07810; succinate dehydrogenase iron-sulfur subunit: INQ42_07805; succinate dehydrogenase cytochrome b subunit: sdhC (INQ42_07820); succinate dehydrogenase membrane anchor subunit: sdhD (INQ42_07815).
7) Succinate => Succinyl-CoA. ATP + Succinate + CoA <=> ADP + Orthophosphate + Succinyl-CoA (R00405, EC 6.2.1.5). Catalysed by succinyl-CoA synthetase alpha subunit: sucD (INQ42_02885); succinyl-CoA synthetase beta subunit: sucC (INQ42_02880).
8) Succinyl-CoA => 2-Oxoglutarate. Reaction R01197. No gene is listed for this step.
9) 2-Oxoglutarate => Isocitrate. Isocitrate + NADP+ <=> 2-Oxoglutarate + CO2 + NADPH + H+ (R00267, EC 1.1.1.42). Catalysed by isocitrate dehydrogenase: INQ42_12750.
10) Isocitrate => cis-Aconitate. Isocitrate <=> cis-Aconitate + H2O (R01900, EC 4.2.1.3). Catalysed by aconitate hydratase A / 2-methylisocitrate dehydratase: acnA (INQ42_06355).
11) cis-Aconitate => Citrate. Citrate <=> cis-Aconitate + H2O (R01325, EC 4.2.1.3). Catalysed by aconitate hydratase A / 2-methylisocitrate dehydratase: acnA.
12) Citrate => (3S)-Citryl-CoA. Reaction R01322. No gene is listed for this step.
13) (3S)-Citryl-CoA => Oxaloacetate + Acetyl-CoA. Reaction R00354. No gene is listed for this step.

Further reactions
* Acetyl-CoA => Malonyl-CoA. ATP + Acetyl-CoA + HCO3- <=> ADP + Orthophosphate + Malonyl-CoA (R00742, EC 6.4.1.2). Catalysed by acetyl-CoA carboxylase, biotin carboxylase subunit: accC (INQ42_01915); acetyl-CoA carboxylase carboxyl transferase subunit alpha: INQ42_08875; acetyl-CoA carboxylase carboxyl transferase subunit beta: INQ42_08000; acetyl-CoA carboxylase biotin carboxyl carrier protein: INQ42_01920.
* Acetoacetyl-CoA => Acetyl-CoA. 2 Acetyl-CoA <=> CoA + Acetoacetyl-CoA (R00238, EC 2.3.1.9). Catalysed by acetyl-CoA C-acetyltransferase: INQ42_00435, INQ42_05380.
* 10-Formyltetrahydrofolate => 5,10-Methenyltetrahydrofolate. 5,10-Methenyltetrahydrofolate + H2O <=> 10-Formyltetrahydrofolate + H+ (R01655, EC 3.5.4.9). Catalysed by methylenetetrahydrofolate dehydrogenase (NADP+) / methenyltetrahydrofolate cyclohydrolase: folD (INQ42_06720).
* 5,10-Methenyltetrahydrofolate => 5,10-Methylenetetrahydrofolate. 5,10-Methylenetetrahydrofolate + NADP+ <=> 5,10-Methenyltetrahydrofolate + NADPH (R01220, EC 1.5.1.5). Catalysed by methylenetetrahydrofolate dehydrogenase (NADP+) / methenyltetrahydrofolate cyclohydrolase: folD.
* 5,10-Methylenetetrahydrofolate => 5-Methyltetrahydrofolate. 5-Methyltetrahydrofolate + NAD+ <=> 5,10-Methylenetetrahydrofolate + NADH + H+ (R07168, EC 1.5.1.54). Catalysed by methylenetetrahydrofolate reductase (NADH): metF (INQ42_02830).
* Acetyl phosphate <=> Acetate. ATP + Acetate <=> ADP + Acetyl phosphate (R00315, EC 2.7.2.1). Catalysed by acetate kinase: INQ42_05110.
* Acetate => Acetyl-CoA. ATP + Acetate + CoA <=> AMP + Diphosphate + Acetyl-CoA (R00235, EC 6.2.1.1). Catalysed by acetyl-CoA synthetase: acs (INQ42_01215).

The pathway described above: Carbon fixation pathways in prokaryotes - Novilysobacter avium
KEGG pathway lavi00720
Class: Metabolism > Energy metabolism

Carbon fixation is an important pathway for autotrophs living in various environments. Plants and cyanobacteria fix CO2 as organic compounds using solar energy mainly by the reductive pentose phosphate cycle (also called Calvin cycle, Calvin-Benson cycle, or Calvin-Benson-Bassham cycle). There are, at least, five additional carbon fixation pathways known to exist in autotrophic bacteria and archaea, which differ in reducing compounds, energy source, and oxygen sensitivity of enzymes. (i) The reductive citric acid cycle (Arnon-Buchanan cycle) is found in microaerophiles and anaerobes, such as green sulfur bacteria. In one complete turn of this cycle, four molecules of CO2 are fixed by the enzymes that are sensitive to oxygen, resulting in the production of one molecule of oxaloacetate, which is itself an intermediate of the cycle. (ii) The reductive acetyl-CoA pathway (Wood-Ljungdahl pathway) is found in strictly anaerobic bacteria and archaea (Proteobacteria, Planctomycetes, Spirochaetes, and Euryarchaeota), some of which are methane-forming. A bifunctional enzyme, carbon monoxide dehydrogenase/acetyl-CoA synthase, catalyzes the reactions from CO2 to CO and from CO2 to a methyl group, and then to generate acetyl-CoA. (iii) The 3-hydroxypropionate bicycle is found in some green non-sulphur bacteria of the family Chloroflexaceae. In one complete turn of this bicycle, three molecules of bicarbonate are converted into one molecule of pyruvate. In addition, this bicycle provides the secondary benefit of useful intermediates for biosynthesis: acetyl-CoA, glyoxylate, and succinyl-CoA. (iv) The hydroxypropionate-hydroxybutyrate cycle is found in aerobic Crenarchaeota, Acidianus, Metallosphaera, and Sulfolobales. Some of the intermediates and the carboxylation reactions are the same as in the 3-hydroxypropionate bicycle. One complete turn of this cycle generates two molecules of acetyl-CoA, one of which is reutilized in the the cycle and the other is removed for cell material biosynthesis. (v) The dicarboxylate-hydroxybutyrate cycle was named after its intermediates: succinate (a kind of dicarboxylate) and hydroxybutyrate. This cycle has been found only in Ignicoccus hospitals, a strictly anaerobic hyperthermophilic archaea. Recent genome study suggests that this cycle may exist in Desulfurococcales (to which Ignicoccus belongs) and Thermoproteales (a taxon close to the origin of archaea). The first half of the cycle, from acetyl-CoA to succinate-CoA, corresponds to the reductive citric acid cycle and the latter half of the cycle, from succinate-CoA to two molecules of acetyl-CoA, corresponds to the hydroxypropionate-hydroxybutyrate cycle.
